Organism: Elaphomyces granulatus. Proteins placed by automatic annotation (unreviewed entries).

Sub-pathway: S-methyl-5-thio-alpha-D-ribose 1-phosphate from S-methyl-5'-thioadenosine (phosphorylase route)
Step 1 of 1: S-methyl-5'-thioadenosine phosphorylase (EC 2.4.2.28). Genes: Egran_03638 (A0A232LWQ0)
  S-methyl-5'-thioadenosine + phosphate = 5-(methylsulfanyl)-alpha-D-ribose 1-phosphate + adenine [RHEA:11852]

Sub-pathway: L-methionine from S-methyl-5-thio-alpha-D-ribose 1-phosphate
Step 1 of 6: S-methyl-5-thioribose-1-phosphate isomerase (EC 5.3.1.23). Genes: MRI1 (Egran_07083, A0A232LLV8)
  5-(methylsulfanyl)-alpha-D-ribose 1-phosphate = 5-(methylsulfanyl)-D-ribulose 1-phosphate [RHEA:19989]
Step 5 of 6: acireductone dioxygenase (Fe(2+)-requiring) (EC 1.13.11.54); acireductone dioxygenase (Ni(2+)-requiring) (EC 1.13.11.53). Genes: ADI1 (Egran_06636, A0A232LN65)
  1,2-dihydroxy-5-(methylsulfanyl)pent-1-en-3-one + O2 = 4-methylsulfanyl-2-oxobutanoate + formate + 2 H(+) [RHEA:24504]
  1,2-dihydroxy-5-(methylsulfanyl)pent-1-en-3-one + O2 = 3-(methylsulfanyl)propanoate + CO + formate + 2 H(+) [RHEA:14161]

Pathway: L-methionine biosynthesis via salvage pathway (amino-acid biosynthesis) in Elaphomyces granulatus.
